Organism: Zea mays B97
Source: MaizeGDB_E2P2_B97 E2P2 pathway table (computationally predicted pathway/genome database)

Steps:
1. glyoxylate + L-alanine <=> glycine + pyruvate (EC 2.6.1.44)
   enzyme: alanine--glyoxylate transaminase, encoded by Zm00018ab006020, Zm00018ab017040, Zm00018ab036340, Zm00018ab036550, Zm00018ab106590, Zm00018ab121520, Zm00018ab162800, Zm00018ab304350, Zm00018ab304420, Zm00018ab312660

Genes (10): Zm00018ab006020, Zm00018ab017040, Zm00018ab036340, Zm00018ab036550, Zm00018ab106590, Zm00018ab121520, Zm00018ab162800, Zm00018ab304350, Zm00018ab304420, Zm00018ab312660

This is the pathway glycine biosynthesis III

Identifier: GLYSYN-ALA-PWY
Pathway class: Glycine Biosynthesis
Evidence in the reference record: computational

Summary (from the reference record of this pathway):
General Background

Saccharomyces cerevisiae can biosynthesize glycine via three different pathways.

When the cells are grown with glucose as the carbon source, two alternative pathways operate. In one pathway L-threonine aldolase, encoded by GLY1, produces glycine from L-threonine (which is produced from the glycolytic intermediate oxaloacetate) (see glycine biosynthesis IV). In the other pathway glycine is formed from L-serine (a product of 3-phospho-D-glycerate, another glycolytic intermediate) via two serine hydroxymethyltransferases - a cytosolic enzyme (SHMT2) and a mitochondrial enzyme (SHMT1) (see glycine biosynthesis I). The two isoforms are reported to work in opposite directions, depending on the culture conditions [PMID 9398220].

When the cells are grown with a non-fermentable carbon source, such as ethanol and acetate, glycine is produced from glyoxylate, a product of the glyoxylate cycle, by the enzyme alanine--glyoxylate aminotransferase 1 (see glycine biosynthesis III).

About This Pathway

alanine--glyoxylate aminotransferase 1 is one of three different enzymes used for glycine synthesis in Saccharomyces cerevisiae. This enzyme is active only during growth on non-fermentable carbon sources, and enables Saccharomyces cerevisiae to grow on ethanol as sole carbon source, by alleviating the need for glycolytic intermediates as the precursors for glycine [PMID 14745783].

Alanine--glyoxylate transaminase is widely distributed, and has been documented in archaea, bacteria and eukaryota.
